Integrated stress response (ISR) signaling pathway - Fluviicola taffensis
KEGG pathway fte04156
Organism: Fluviicola taffensis (Prokaryotes > Bacteria > Bacteroidota > Fluviicola)
The steps and any description are KEGG's general ones. This genome's genes are matched to them by orthology.
Class: Cellular Processes > Cell growth and death

## Genes
- Fluta_2723: Heat shock protein Hsp90 [K04079]
- Fluta_R0001: tRNA-Met [K14230]
- Fluta_R0027: tRNA-Met [K14230]
- Fluta_R0048: tRNA-Met [K14230]
- Fluta_0205: Chaperone protein dnaK [K04043]
- Fluta_2278: 60 kDa chaperonin [K04077; EC 5.6.1.7]
